Protein modification > phosphorylation > TKL protein kinase superfamily > LRR-VIII protein kinase families > protein kinase (LRR-VIII-2)
Oryza sativa ssp. japonica, MapMan bin assignment (PLAZA 5.0)

Identifier: 18.4.1.8.2
Parent bin: Protein modification > phosphorylation > TKL protein kinase superfamily > LRR-VIII protein kinase families

Genes assigned to this bin (9):
LOC4338232, LOC4344914, LOC4344916, Os05g0258400, LOC4337001, OSJNBa0093O08.1, Os04g0616500, LOC4336997, LOC107275616
